EMBL GEMs Halomonas jeotgali Hwa: Reactions with no subsystem
Organism: Halomonas jeotgali Hwa
13 reactions and 7 genes.

- Arsenate + Reduced thioredoxin => Arsenite + H2O + Oxidized thioredoxin in the cytosol. Arsenate reductase (thioredoxin) (EC 1.20.4.4), no gene assigned.
- O-Acetyl-L-serine + Thiosulfate => Acetate + S-Sulfo-L-cysteine in the cytosol. CYSS2 (EC 2.5.1.47), encoded by WP_017430542.1.
- (S)-3-Hydroxydodecanoyl-CoA <=> H2O + Trans Dodec 2 enoyl CoA in the cytosol. 3 hydroxyacyl CoA dehydratase  3 hydroxydodecanoyl CoA, encoded by WP_017429204.1.
- Glutaredoxin (oxidized) + 2 Reduced glutathione => Glutaredoxin (reduced) + Oxidized glutathione in the cytosol. Glutaredoxin reductase (EC 1.8.4.2), encoded by WP_017430017.1 or WP_017430312.1.
- 3-Oxohexanoyl-CoA + CoA => Acetyl-CoA + Butanoyl-CoA in the cytosol. 3-ketoacyl-CoA thiolase (EC 2.3.1.9), encoded by WP_017430088.1 or WP_040475390.1.
- Acetoacetyl-CoA + Acetyl-CoA + H2O => CoA + H+ + Hydroxymethylglutaryl CoA in the cytosol. Hydroxymethylglutaryl CoA synthase (ir) (EC 2.3.3.10), no gene assigned.
- 3-Oxooctanoyl-CoA + CoA => Acetyl-CoA + Hexanoyl-CoA (n-C6:0CoA) in the cytosol. 3-ketoacyl-CoA thiolase (EC 2.3.1.9), encoded by WP_017430088.1.
- 3-Oxodecanoyl-CoA + CoA => Acetyl-CoA + Octanoyl-CoA (n-C8:0CoA) in the cytosol. 3-ketoacyl-CoA thiolase (EC 2.3.1.9), encoded by WP_017430088.1.
- 3-Oxododecanoyl-CoA + CoA => Acetyl-CoA + Decanoyl-CoA (n-C10:0CoA) in the cytosol. 3-ketoacyl-CoA thiolase (EC 2.3.1.9), encoded by WP_017430088.1.
- 3-Oxotetradecanoyl-CoA + CoA => Acetyl-CoA + Dodecanoyl-CoA (n-C12:0CoA) in the cytosol. 3-ketoacyl-CoA thiolase (EC 2.3.1.9), encoded by WP_017430088.1.
- 3-Oxohexadecanoyl-CoA + CoA => Acetyl-CoA + Tetradecanoyl-CoA (n-C14:0CoA) in the cytosol. 3-ketoacyl-CoA thiolase (EC 2.3.1.9), encoded by WP_017430088.1.
- L-Glutamate + N-Succinyl-2-L-amino-6-oxoheptanedioate => 2-Oxoglutarate + N-Succinyl-LL-2,6-diaminoheptanedioate in the cytosol. Succinyldiaminopimelate transaminase (EC 2.6.1.17), encoded by WP_017430929.1.
- 0.000215957 10-Formyltetrahydrofolate + 0.497466 L-Alanine + 0.000215957 S-Adenosyl-L-methionine + 0.286451 L-Arginine + 0.233442 L-Asparagine + 0.233442 L-Aspartate + 52.4155 ATP + 0.00504062 Calcium + 0.00504062 Chloride + 0.000557809 CoA + 9.68419e-05 Co2+ + 0.129292 CTP + 0.000686609 Cu2+ + 0.0886878 L-Cysteine + 0.0253397 DATP + 0.0261638 DCTP + 0.0261638 DGTP + 0.0253397 DTTP + 0.000215957 FAD + 0.00650293 Fe2+ + 0.00756142 Fe3+ + 0.254849 L-Glutamine + 0.254849 L-Glutamate + 0.59329 Glycine + 0.208303 GTP + 47.0666 H2O + 0.0917461 L-Histidine + 0.281354 L-Isoleucine + 0.189029 Potassium + 0.436303 L-Leucine + 0.332324 L-Lysine + 0.148832 L-Methionine + 0.00840103 Magnesium + 0.000215957 5,10-Methylenetetrahydrofolate + 0.000669178 Mn2+ + 9.68419e-05 Menaquinol 8 + 0.00177318 NAD+ + 0.000432883 NADP+ + 0.179414 L-Phenylalanine + 0.214074 L-Proline + 0.000215957 Pyridoxal 5'-phosphate + 0.000215957 Riboflavin + 0.208977 L-Serine + 0.004201 Sulfate + 0.000215957 5,6,7,8-Tetrahydrofolate + 0.000215957 Thiamine diphosphate + 0.245675 L-Threonine + 0.0550478 L-Tryptophan + 0.133541 L-Tyrosine + 0.0968419 Undecaprenyl-diphospho-N-acetylmuramoyl-(N-acetylglucosamine)-L-ala-D-glu-meso-2,6-diaminopimeloyl-D-ala-D-ala + 0.139553 UTP + 0.409798 L-Valine + 0.000330231 Zinc => 52.2462 ADP + 52.2462 H+ + 52.242 Phosphate + 0.749462 Diphosphate in the cytosol. Biomass reaction, no gene assigned.

Genes: WP_017430542.1, WP_017429204.1, WP_017430017.1, WP_017430312.1, WP_017430088.1, WP_040475390.1, WP_017430929.1